L-isoleucine biosynthesis in Colletotrichum sublineola

Class: Amino-acid biosynthesis. Proteins placed by automatic annotation (unreviewed entries).

Sub-pathway: 2-oxobutanoate from L-threonine
Step 1 of 1: threonine ammonia-lyase (EC 4.3.1.19). Genes: CSUB01_05358 (A0A066XUK1)
  L-threonine = 2-oxobutanoate + NH4(+) [RHEA:22108]

Sub-pathway: L-isoleucine from 2-oxobutanoate
Step 1 of 4: acetolactate synthase (EC 2.2.1.6). Genes: CSUB01_06032 (A0A066WUV6)
  2 pyruvate + H(+) = (2S)-2-acetolactate + CO2 [RHEA:25249]
Step 2 of 4: ketol-acid reductoisomerase (NADP(+)) (EC 1.1.1.86); ketol-acid reductoisomerase [NAD(P)(+)] (EC 1.1.1.383). Genes: CSUB01_07088 (A0A066X2B6)
  (2R)-2,3-dihydroxy-3-methylbutanoate + NADP(+) = (2S)-2-acetolactate + NADPH + H(+) [RHEA:22068]
  (2R,3R)-2,3-dihydroxy-3-methylpentanoate + NADP(+) = (S)-2-ethyl-2-hydroxy-3-oxobutanoate + NADPH + H(+) [RHEA:13493]
Step 3 of 4: dihydroxy-acid dehydratase (EC 4.2.1.9). Genes: CSUB01_00742 (A0A066X6N9), CSUB01_06292 (A0A066XUN0)
  (2R,3R)-2,3-dihydroxy-3-methylpentanoate = (S)-3-methyl-2-oxopentanoate + H2O [RHEA:27694]
  (2R)-2,3-dihydroxy-3-methylbutanoate = 3-methyl-2-oxobutanoate + H2O [RHEA:24809]

Not placed at a step:
Other members. Genes: CSUB01_00656 (A0A066XIX4)
